DTTP biosynthesis in Saccharopolyspora hordei

Class: Pyrimidine metabolism. Proteins placed by automatic annotation (unreviewed entries).

Member: thymidylate synthase (EC 2.1.1.45). Genes: thyA (HNR68_003319, A0A853ANE5)
  dUMP + (6R)-5,10-methylene-5,6,7,8-tetrahydrofolate = 7,8-dihydrofolate + dTMP [RHEA:12104]
Member: thymidylate synthase (FAD) (EC 2.1.1.148). Genes: thyX (HNR68_001926, A0A853AHN3)
  dUMP + (6R)-5,10-methylene-5,6,7,8-tetrahydrofolate + NADPH + H(+) = dTMP + (6S)-5,6,7,8-tetrahydrofolate + NADP(+) [RHEA:29043]
